Prostaglandin biosynthesis in Trichuris muris

Class: Lipid metabolism. Proteins placed by automatic annotation (unreviewed entries).

Member: prostaglandin-E synthase (EC 5.3.99.3). Genes: A0A5S6R3F3
  prostaglandin H2 = prostaglandin E2 [RHEA:12893]
  prostaglandin H2 = (12S)-hydroxy-(5Z,8E,10E)-heptadecatrienoate + malonaldehyde [RHEA:48644]
